Organism: Lonicera japonica
Source: MapMan bin assignment (PLAZA 5.0)

Component VPS23 (1):
Lj9C650T3

Component VPS28 (1):
Lj1P1227T90

Component VPS37 (2):
Lj3A995G63, Lj1A203T55

Auxiliary VPS23-interacting component SH3P2 (3):
Lj9A382T64, Lj4A29T65, Lj5C190T6

MapMan bin: Vesicle trafficking > endocytic trafficking > ESCRT-mediated sorting > ESCRT-I complex
Identifier: 22.4.1.1
Parent bin: Vesicle trafficking > endocytic trafficking > ESCRT-mediated sorting
Child terms with annotated genes: Vesicle trafficking > endocytic trafficking > ESCRT-mediated sorting > ESCRT-I complex > component VPS23 (1); Vesicle trafficking > endocytic trafficking > ESCRT-mediated sorting > ESCRT-I complex > component VPS28 (1); Vesicle trafficking > endocytic trafficking > ESCRT-mediated sorting > ESCRT-I complex > component VPS37 (2); Vesicle trafficking > endocytic trafficking > ESCRT-mediated sorting > ESCRT-I complex > auxiliary VPS23-interacting component SH3P2 (3)
